# LOC105171768 targets

Organism: Sesamum indicum
Source: PlantRegMap
Method: promoter scan with the factor's binding motif, no further support

Genes with the motif in their promoter (1028):
LOC105178482, LOC105166044, LOC105169756, LOC105162488, LOC105169509, LOC105170051, LOC105171128, LOC105157801, LOC105162278, LOC105177667, LOC105180004, LOC105164039, TRNAL-CAA, LOC105159428, LOC105165238, LOC105180111, LOC105166828, LOC105167287, LOC105174670, LOC105168709, LOC105156572, LOC105161093, LOC105174655, LOC105161496, LOC105172735,
LOC105168948, LOC105156433, LOC105161579, LOC105165693, LOC105171567, LOC105156962, LOC105173071, LOC105156587, LOC105170970, LOC105167434, LOC105167368, LOC105173402, LOC105173491, LOC105172266, LOC105173617, LOC105161444, LOC105176519, LOC105170336, LOC105157628, LOC105174723, LOC105174401, LOC105167198, LOC105174389, LOC105156053, LOC105176463,
LOC105179874, LOC105161518, LOC105158692, LOC105172086, LOC105175546, LOC105172707, LOC105167711, LOC105170277, LOC105155274, LOC105169496, LOC105172676, LOC105174772, LOC105163964, LOC105177017, LOC105159122, LOC105166178, LOC105167813, LOC105173207, LOC105179081, LOC105176857, LOC105170935, LOC105171556, LOC105161759, LOC105175504, LOC105180322,
LOC105174415, LOC105178442, LOC105161521, LOC105167847, LOC105160612, LOC105165599, LOC105169794, LOC105168834, LOC105166398, LOC105164980, LOC105172619, LOC105172435, LOC105180115, LOC105159977, LOC105164942, LOC105173560, LOC105175264, LOC105157877, LOC105155988, LOC105171188, LOC105168868, LOC105169121, LOC105163089, LOC105160017, LOC105170220,
LOC105171058, LOC105158699, LOC105155359, LOC105158705, LOC105159427, LOC105163304, LOC105175568, LOC105155637, LOC105179022, LOC105172919, LOC105172171, LOC105175533, LOC105178242, LOC105161272, LOC105175653, TRNAN-GUU, LOC105175408, LOC105167229, LOC105164512, LOC105161661, LOC105176086, LOC105173030, LOC105160423, LOC105162685, LOC105174707,
LOC105159472, LOC105175718, LOC105169370, LOC105165719, LOC105172710, LOC105156567, LOC105156665, LOC105173047, LOC105177126, LOC105169071, LOC105170896, LOC105177777, LOC105173613, LOC105158845, LOC105156739, LOC105158941, LOC105166695, LOC105159746, LOC105162572, LOC105169122, LOC105177779, LOC105171024, LOC105160309, LOC105163207, LOC105173941,
LOC105170436, LOC105176541, LOC105170693, LOC105174293, LOC105180117, LOC105169520, LOC105159836, LOC105159896, LOC105163054, LOC105171565, LOC105161928, LOC105163056, LOC105169539, LOC105164869, LOC105164757, LOC105174448, LOC105173131, LOC105157232, LOC105166583, LOC105175266, LOC105167999, LOC105171132, LOC105156164, LOC105175846, LOC105178056,
LOC105160408, LOC105175547, LOC105155229, LOC105171807, LOC105171525, LOC105169095, LOC105178924, LOC105160912, LOC105170541, LOC105173478, LOC105171728, LOC105173160, LOC105178724, LOC105156328, LOC105179866, LOC105161419, LOC105161960, LOC105166252, LOC105157173, LOC105164797, LOC105170106, LOC105165181, LOC105166063, LOC105175051, LOC105176258,
LOC105162827, LOC105179662, LOC105156175, LOC105177271, LOC105166031, LOC105156488, LOC105179361, LOC105156913, LOC105175751, LOC105157926, LOC105165765, LOC105174515, LOC105165262, LOC105158676, LOC105175715, LOC105155382, LOC105156709, LOC105177843, LOC105172997, LOC105159483, LOC105159272, LOC105156845, LOC105170053, LOC105167312, LOC105179193,
LOC105166349, LOC105161989, LOC105157114, LOC105165147, LOC105173682, LOC105174896, LOC105157481, LOC105159474, LOC105169657, LOC105176926, LOC105162982, LOC105169567, LOC105162593, LOC105162390, LOC105173441, LOC105155971, LOC105160143, LOC105158689, LOC105163979, LOC105179708, LOC105177636, LOC105158203, LOC105177979, LOC105170592, LOC105175669,
LOC105178581, LOC105172492, LOC105172933, LOC105178762, LOC105177798, LOC105161775, LOC105177652, LOC105169857, LOC105175310, LOC105157158, LOC105157121, LOC105158875, LOC105171175, LOC105173017, LOC105175003, LOC105176511, LOC105178495, LOC105174920, LOC105161567, LOC105163637, LOC105170590, LOC105163444, LOC105169553, LOC105173070, LOC105167439,
LOC105166323, LOC105165939, LOC105160386, LOC105163510, LOC105178096, LOC105166666, LOC105155587, LOC105173275, LOC105166175, LOC105175452, LOC105176167, LOC105163005, LOC105177251, LOC105170552, LOC105178372, LOC105169146, LOC105165309, LOC105173215, LOC105162218, LOC105173025, TRNAP-AGG, LOC105166707, LOC105180126, LOC105176359, LOC105156736,
LOC105168618, LOC105175295, LOC105162464, LOC105169392, TRNAS-GCU, LOC105176224, LOC105177034, LOC105178802, LOC105169531, LOC105163885, LOC105163581, LOC105164276, LOC105172717, LOC105170218, LOC105173544, LOC105179552, LOC105174285, LOC105173128, LOC105166951, LOC105173465, LOC105160744, LOC105179479, LOC105156252, LOC105166528, LOC105160405,
LOC105172952, LOC105177124, LOC105165307, LOC105179109, LOC105178809, LOC105158540, LOC105161848, LOC105157927, LOC105178346, LOC105166920, LOC105169790, LOC105174944, LOC105179472, LOC105165843, LOC105178719, LOC105169730, LOC105164205, LOC105163712, LOC105167386, LOC105170685, LOC105161841, LOC105159912, LOC105169150, LOC105172187, LOC105163654,
LOC105160576, LOC105173749, LOC105167486, LOC105160272, LOC105156578, LOC105155861, LOC105164623, LOC105159374, TRNAL-AAG, LOC105166821, LOC105162249, LOC105171823, LOC105163379, LOC105172955, LOC105156479, LOC105176199, LOC105163808, LOC105180373, LOC105176623, LOC105175567, LOC105165794, LOC105159210, LOC105163136, LOC105177414, LOC105168825,
LOC105156040, LOC105166016, LOC105177844, LOC105169742, LOC105157815, LOC105170035, LOC105163255, LOC105172712, LOC105168807, LOC105179099, LOC105166318, LOC105166763, LOC105177241, LOC105161164, LOC105160921, LOC105159910, LOC105171757, LOC105164798, LOC105169610, LOC105159162, LOC105175120, LOC105169458, LOC105162153, LOC105171358, LOC105176164,
LOC105175543, LOC105167255, LOC105168955, LOC105180175, LOC105176346, LOC105172280, LOC105161120, LOC105163188, LOC105177517, LOC105156719, LOC105156806, LOC105158631, LOC105157627, LOC105164726, LOC105169777, LOC105174632, LOC105173750, LOC105162194, LOC105159694, LOC105163413, LOC105167468, LOC105176386, LOC105164896, LOC105179477, LOC105174774,
LOC105174921, LOC105162909, LOC105167723, LOC105169491, LOC105158389, LOC105178197, LOC105179896, LOC105170998, LOC105164395, LOC105155734, LOC105169500, LOC105165804, LOC105161698, LOC105174851, LOC105156341, LOC105161480, LOC105171337, LOC105175553, LOC105165278, LOC105165208, LOC105169880, LOC105174940, LOC105166764, LOC105159202, LOC105160924,
LOC105160429, LOC105175204, LOC105164755, LOC105167657, LOC105155814, LOC105170554, LOC105160931, LOC105162570, LOC105173303, LOC105167609, LOC105171657, LOC105157552, LOC105161354, LOC105173061, LOC105168733, LOC105165810, LOC105178666, LOC105171432, LOC105161864, LOC105175329, LOC105168660, LOC105161233, LOC105174536, LOC105161456, LOC105176969,
LOC105177922, LOC105161961, LOC105162273, LOC105178846, LOC105164411, LOC105158662, LOC105168461, LOC105167077, LOC105165831, LOC105179992, LOC105165207, LOC105157736, LOC105158360, LOC105173040, LOC105172886, LOC105159710, LOC105163507, LOC105165962, LOC105169752, LOC105177980, LOC105166561, LOC105157169, LOC105158373, LOC105159132, LOC105173723,
LOC105159497, LOC105158447, LOC105158322, LOC105177291, LOC105171291, LOC105178825, LOC105167436, LOC105177104, LOC105167064, LOC105167046, LOC105172087, LOC105167360, LOC105155658, LOC105163386, LOC105161984, LOC105177135, LOC105173168, LOC105179875, LOC105159593, LOC105172713, LOC105158910, LOC105175536, LOC105167840, LOC105172781, LOC105165253,
LOC105175789, LOC105161372, LOC105169533, LOC105168502, LOC105175777, LOC105177425, LOC105169314, LOC105166028, LOC105158289, LOC105177759, LOC105173167, LOC105176538, LOC105180069, LOC105174603, LOC105169703, LOC105177283, LOC105167899, LOC105157082, LOC105172272, LOC105173938, LOC105176657, LOC105175038, LOC105158294, LOC105177742, LOC105169516,
LOC105179074, LOC105157156, LOC105179226, LOC105157757, LOC105165720, LOC105176055, LOC105167484, LOC105158990, LOC105162817, LOC105162709, LOC105171300, LOC105170126, LOC105175880, LOC105160911, LOC105169633, LOC105163061, LOC105168496, LOC105179931, LOC105163778, LOC105167134, LOC105178886, LOC105176080, LOC105161387, LOC105168232, LOC105160037,
LOC105160095, LOC105172696, LOC105171605, LOC105159462, LOC105174075, LOC105163265, LOC105175112, LOC105158848, LOC105162158, LOC105158006, LOC105157799, LOC105177131, LOC105170467, LOC105172311, LOC105174252, LOC105175010, LOC105167683, LOC105179206, LOC105163465, LOC105159670, LOC105173034, LOC105175843, LOC105161267, LOC105177800, LOC105161941,
LOC105161945, LOC105164548, LOC105178450, LOC105178075, LOC105175328, LOC105169939, LOC105173643, LOC105168576, LOC105175039, LOC105163076, LOC105176340, LOC105172533, LOC105159143, LOC105171283, LOC105177482, LOC105176281, LOC105174101, LOC105174617, LOC105174061, LOC105176257, LOC105173756, LOC105167003, LOC105157570, LOC105172830, LOC105165037,
LOC105177284, LOC105176746, LOC105164142, LOC105175365, LOC105173966, LOC105161062, LOC105168115, LOC105167274, LOC105158789, LOC105160886, LOC105155205, LOC105175575, LOC105162465, LOC105168999, LOC105177161, LOC105160082, LOC105160559, LOC105164594, LOC105176253, LOC105162930, LOC105161576, LOC105161150, LOC105179406, LOC105174588, LOC105177743,
LOC105171199, LOC105171998, LOC105171937, LOC105170493, LOC105161909, LOC105168980, LOC105160185, LOC105175716, LOC105165036, LOC105169603, LOC105174518, LOC105164631, LOC105176474, LOC105161371, LOC105172127, LOC105168869, LOC105174122, LOC105155316, LOC105159254, LOC105177936, LOC105179818, LOC105155727, LOC105175147, LOC105169844, LOC105179494,
LOC105165963, LOC105175059, LOC105174560, LOC105164829, LOC105171669, LOC105173928, LOC105155912, LOC105176690, LOC105175319, LOC105167886, LOC105166280, LOC105155707, LOC105173786, LOC105167300, LOC105159261, LOC105170614, LOC105169339, LOC105168814, LOC105166723, LOC105175281, LOC105175666, LOC105167945, LOC105174163, LOC105169352, LOC105163857,
LOC105175114, LOC105169252, LOC105172429, LOC105179533, LOC105156958, LOC105168272, LOC105163184, LOC105164641, LOC105165092, LOC105159129, LOC105171564, LOC105171579, LOC105158239, LOC105175116, LOC105160809, LOC105171685, LOC105176108, LOC105169162, LOC105165830, LOC105157715, LOC105175259, LOC105162010, LOC105170157, LOC105164581, LOC105168521,
LOC105158173, LOC105172844, LOC105167359, LOC105169925, LOC105167707, LOC105159351, LOC105178533, LOC105159662, LOC105161638, LOC105162228, LOC105159614, LOC105176272, LOC105160518, LOC105166058, LOC105172560, LOC105161886, LOC105168013, LOC105174885, LOC105170997, LOC105166541, LOC105175507, LOC105174374, LOC105167290, LOC105173926, LOC105169686,
LOC105169996, LOC105160215, LOC105167889, LOC105180344, LOC105177026, LOC105159539, LOC105171362, LOC105164204, LOC105166448, LOC105175813, LOC105169343, LOC105171268, LOC105155216, LOC105159884, LOC105160794, LOC105170487, LOC105177886, LOC105162399, LOC105157501, LOC105157602, LOC105160842, LOC105165127, LOC105163516, LOC105178815, LOC105170890,
LOC105164429, LOC105164064, LOC105172772, LOC105159984, LOC105158770, LOC105177037, LOC105165376, LOC105172718, LOC105160375, LOC105171424, LOC105166406, LOC105158872, LOC105160640, LOC105157738, LOC105155559, LOC105176337, LOC105158279, LOC105159844, LOC105165686, LOC105169386, LOC105173639, LOC105164673, LOC105169585, LOC105172746, LOC105156393,
LOC105172301, LOC105161792, LOC105159935, LOC105161362, TRNAI-AAU, LOC105177994, LOC105178998, LOC105177782, LOC105174502, LOC105164712, TRNAP-UGG, LOC105178392, LOC105177435, LOC105170468, LOC105169767, LOC105172300, LOC105164870, LOC105161266, LOC105169810, LOC105175624, LOC105156646, LOC105166051, LOC105173650, LOC105171700, LOC105157874,
LOC105161772, LOC105177462, LOC105157762, LOC105158159, LOC105172267, LOC105165130, LOC105167572, LOC105170189, LOC105174020, LOC105166219, LOC105174278, LOC105172905, LOC105172944, LOC105155433, LOC105160548, LOC105164751, LOC105168857, LOC105177905, LOC105169315, LOC105176185, LOC105173611, LOC105177828, LOC105155364, LOC105175810, LOC105158069,
LOC105172904, LOC105179958, LOC105159277, LOC105177320, LOC105176539, LOC105157758, LOC105161962, LOC105167418, LOC105163625, LOC105165247, LOC105175261, LOC105159518, LOC105159774, LOC105167983, LOC105170750, LOC105167897, LOC105177788, LOC105160496, LOC105156000, LOC105156277, LOC105166009, LOC105169621, LOC105164543, LOC105163230, TRNAP-CGG,
LOC105169649, LOC105158440, LOC105179040, LOC105163532, LOC105176620, LOC105156953, LOC105175652, LOC105174648, LOC105170689, LOC105163518, LOC105172725, LOC105176478, LOC105168776, LOC105169721, LOC105164799, LOC105162981, LOC105176534, LOC105174929, LOC105156873, LOC105166320, LOC105167135, LOC105157759, LOC105171547, LOC105155932, LOC105176782,
LOC105174174, LOC105165381, LOC105158306, LOC105170522, LOC105178342, LOC105180277, LOC105159150, LOC105168945, LOC105176027, LOC105174696, LOC105179582, LOC105175722, LOC105169741, LOC105169480, LOC105161723, LOC105177947, LOC105161416, LOC105163062, LOC105177197, LOC105170905, LOC105157702, LOC105179946, LOC105177479, LOC105165714, LOC105166113,
LOC105162575, LOC105175170, LOC105172544, LOC105162284, LOC105177809, LOC105166134, LOC105172954, LOC105165131, LOC105179612, LOC105174577, LOC105173144, LOC105164679, LOC105167029, LOC105165286, LOC105174752, LOC105161733, LOC105169421, LOC105176487, LOC105160254, LOC105158377, LOC105172513, LOC105167165, LOC105177542, LOC105164467, LOC105157820,
LOC105161221, LOC105165061, LOC105164273, LOC105161229, LOC105178870, LOC105178142, LOC105176457, LOC105157010, LOC105161151, LOC105158782, LOC105156856, LOC105156129, LOC105177722, LOC105176050, LOC105172953, LOC105169274, LOC105170955, LOC105155242, LOC105178299, LOC105178757, LOC105164577, LOC105174180, LOC105160234, LOC105168848, LOC105175316,
LOC105163531, LOC105166057, LOC105179696, LOC105159203, LOC105156178, LOC105164752, LOC105173139, LOC105171414, LOC105175758, LOC105173741, LOC105156634, LOC105180354, LOC105176608, LOC105171924, LOC105165201, LOC105169160, LOC105174509, LOC105173367, LOC105161504, LOC105159292, LOC105175251, LOC105172286, LOC105159613, LOC105171826, LOC105157009,
LOC105166542, LOC105161086, LOC105156518, LOC105157380, LOC105169161, LOC105175896, LOC105169526, LOC105178583, LOC105169791, LOC105160239, LOC105167066, LOC105156824, LOC105164129, LOC105175214, LOC105167191, LOC105156071, LOC105168099, LOC105170937, LOC105173037, LOC105170284, LOC105159959, LOC105175643, LOC105166176, LOC105178939, LOC105162444,
LOC105178675, LOC105169579, LOC105180123

Product: transcription factor TCP9
